# Thiamine metabolism - Thiomonas arsenitoxydans
KEGG pathway thi00730
Organism: Thiomonas arsenitoxydans (Prokaryotes > Bacteria > Betaproteobacteria > Thiomonas)
Derived from the reference map by orthology, which does not show that the pathway is active here.
Class: Metabolism > Metabolism of cofactors and vitamins

Thiamine salvage pathway, HMP/HET => TMP (module M00899, complete in this genome):
1) 5-(2-Hydroxyethyl)-4-methylthiazole => 4-Methyl-5-(2-phosphooxyethyl)thiazole. ATP + 5-(2-Hydroxyethyl)-4-methylthiazole <=> ADP + 4-Methyl-5-(2-phosphooxyethyl)thiazole (R04448, EC 2.7.1.50). Catalysed by hydroxyethylthiazole kinase: thiM (THI_2747).
2) New starting compound: 4-Amino-5-hydroxymethyl-2-methylpyrimidine => 4-Amino-2-methyl-5-(phosphooxymethyl)pyrimidine. ATP + 4-Amino-5-hydroxymethyl-2-methylpyrimidine <=> ADP + 4-Amino-2-methyl-5-(phosphooxymethyl)pyrimidine (R03471, EC 2.7.1.49). Catalysed by hydroxymethylpyrimidine/phosphomethylpyrimidine kinase: thiD (THI_2749), THI_2937; hydroxymethylpyrimidine kinase / phosphomethylpyrimidine kinase / thiamine-phosphate diphosphorylase: THI_1602.
3) 4-Amino-2-methyl-5-(phosphooxymethyl)pyrimidine => 4-Amino-5-hydroxymethyl-2-methylpyrimidine diphosphate. ATP + 4-Amino-2-methyl-5-(phosphooxymethyl)pyrimidine <=> ADP + 4-Amino-5-hydroxymethyl-2-methylpyrimidine diphosphate (R04509, EC 2.7.4.7). Catalysed by hydroxymethylpyrimidine/phosphomethylpyrimidine kinase: thiD, THI_2937; hydroxymethylpyrimidine kinase / phosphomethylpyrimidine kinase / thiamine-phosphate diphosphorylase: THI_1602.
4) 4-Amino-5-hydroxymethyl-2-methylpyrimidine diphosphate + 4-Methyl-5-(2-phosphooxyethyl)thiazole => Thiamin monophosphate. 4-Amino-5-hydroxymethyl-2-methylpyrimidine diphosphate + 4-Methyl-5-(2-phosphooxyethyl)thiazole <=> Diphosphate + Thiamin monophosphate (R03223, EC 2.5.1.3). Catalysed by thiamine-phosphate pyrophosphorylase: THI_2748; hydroxymethylpyrimidine kinase / phosphomethylpyrimidine kinase / thiamine-phosphate diphosphorylase: THI_1602.

Thiamine biosynthesis, prokaryotes, AIR (+ DXP/glycine) => TMP/TPP (module M00895, partly present):
1) Sulfur-carrier protein => Adenylyl-[sulfur-carrier protein]. Reaction R07459. No gene is listed for this step.
2) Adenylyl-[sulfur-carrier protein] => Thiocarboxy-[sulfur-carrier protein]. Reaction R07461. No gene is listed for this step.
3) New starting compound: Glycine => Iminoglycine. Glycine + Oxygen <=> Iminoglycine + Hydrogen peroxide (R07463, EC 1.4.3.19). Catalysed by glycine oxidase: THI_1583.
4) 1-Deoxy-D-xylulose 5-phosphate + Iminoglycine + Thiocarboxy-[sulfur-carrier protein] => 2-[(2R,5Z)-2-Carboxy-4-methylthiazol-5(2H)-ylidene]ethyl phosphate. 1-Deoxy-D-xylulose 5-phosphate + Iminoglycine + Thiocarboxy-[sulfur-carrier protein] <=> 2-[(2R,5Z)-2-Carboxy-4-methylthiazol-5(2H)-ylidene]ethyl phosphate + Sulfur-carrier protein + 2 H2O (R10247, EC 2.8.1.10). Catalysed by thiazole synthase: thiG (THI_1585).
5) 2-[(2R,5Z)-2-Carboxy-4-methylthiazol-5(2H)-ylidene]ethyl phosphate => 2-(2-Carboxy-4-methylthiazol-5-yl)ethyl phosphate. Reaction R09977. No gene is listed for this step.
6) New starting compound: Aminoimidazole ribotide => 4-Amino-2-methyl-5-(phosphooxymethyl)pyrimidine. Aminoimidazole ribotide + S-Adenosyl-L-methionine <=> 4-Amino-2-methyl-5-(phosphooxymethyl)pyrimidine + 5'-Deoxyadenosine + L-Methionine + Formate + CO (R03472, EC 4.1.99.17). Catalysed by phosphomethylpyrimidine synthase: thiC (THI_1582).
7) 4-Amino-2-methyl-5-(phosphooxymethyl)pyrimidine => 4-Amino-5-hydroxymethyl-2-methylpyrimidine diphosphate. Reaction R04509 (thiD, THI_2937, THI_1602), as in step 3 of module M00899.
8) 4-Amino-5-hydroxymethyl-2-methylpyrimidine diphosphate + 2-(2-Carboxy-4-methylthiazol-5-yl)ethyl phosphate => Thiamin monophosphate. 4-Amino-5-hydroxymethyl-2-methylpyrimidine diphosphate + 2-(2-Carboxy-4-methylthiazol-5-yl)ethyl phosphate <=> Thiamin monophosphate + Diphosphate + CO2 (R10712, EC 2.5.1.3). Catalysed by thiamine-phosphate pyrophosphorylase: THI_2748; hydroxymethylpyrimidine kinase / phosphomethylpyrimidine kinase / thiamine-phosphate diphosphorylase: THI_1602.
9) Thiamin monophosphate => Thiamin diphosphate. ATP + Thiamin monophosphate <=> ADP + Thiamin diphosphate (R00617, EC 2.7.4.16). Catalysed by thiamine-monophosphate kinase: thiL (THI_0114).

Further reactions:
- Thiamin monophosphate => Thiamine. Thiamin monophosphate + H2O <=> Thiamine + Orthophosphate (R02135, EC 3.1.3.100). Catalysed by ribosome biogenesis GTPase / thiamine phosphate phosphatase: THI_1190.
- Thiamin diphosphate => Thiamin monophosphate. Thiamin diphosphate + H2O <=> Thiamin monophosphate + Orthophosphate (R00615, EC 3.6.1.-). Catalysed by ribosome biogenesis GTPase / thiamine phosphate phosphatase: THI_1190.
- Thiamin diphosphate => Thiamin triphosphate. Thiamin diphosphate + ADP <=> Thiamin triphosphate + AMP (R11319, EC 2.7.4.3). Catalysed by adenylate kinase: adk (THI_2095).
- D-Glyceraldehyde 3-phosphate + Pyruvate => 1-Deoxy-D-xylulose 5-phosphate. Pyruvate + D-Glyceraldehyde 3-phosphate <=> 1-Deoxy-D-xylulose 5-phosphate + CO2 (R05636, EC 2.2.1.7). Catalysed by 1-deoxy-D-xylulose-5-phosphate synthase: dxs (THI_1790).
- [Enzyme]-cysteine + L-Cysteine => [Enzyme]-S-sulfanylcysteine. [Enzyme]-cysteine + L-Cysteine <=> [Enzyme]-S-sulfanylcysteine + L-Alanine (R07460, EC 2.8.1.7). Catalysed by cysteine desulfurase: iscS (THI_1340).

Modules complete in this genome:
- Thiamine salvage pathway, HMP/HET => TMP (M00899)
